Folate biosynthesis in Kluyveromyces lactis
Subsystem of ecModel_batch (Yeast-Species-GEMs, ec_Kluyveromyces_lactis_GEM), a genome-scale metabolic model of Kluyveromyces lactis. It holds 13 reactions and 8 genes.

reaction | equation | compartment | EC | gene rule | PMID
4-amino-4-deoxychorismate synthase | chorismate + L-glutamine => 4-amino-4-deoxychorismate + L-glutamate | cytoplasm | 2.6.1.85 | ABZ1 [Q6CU13_KLULA] | -
dihydrofolate synthase (No1) | 7,8-dihydropteroate + ATP + L-glutamate + 0.022878 prot_Q6CVF4 => ADP + dihydrofolic acid + H+ + phosphate | cytoplasm | - | FOL3 [Q6CVF4_KLULA] | -
dihydrofolate reductase | dihydrofolic acid + H+ + NADPH => NADP(+) + THF | cytoplasm | 1.5.1.3 | DFR1 [Q6CRP4_KLULA] | -
tetrahydrofolate:L-glutamate gamma-ligase (ADP-forming) (No1) | ATP + L-glutamate + THF + 0.00013889 prot_Q6CKE5 => 5,6,7,8-tetrahydrofolyl-L-glutamic acid + ADP + H+ + phosphate | cytoplasm | - | MET7 [Q6CKE5_KLULA] | -
tetrahydrofolate:L-glutamate gamma-ligase (ADP-forming) (reversible) (No1) | 5,6,7,8-tetrahydrofolyl-L-glutamic acid + ADP + H+ + phosphate + 0.00013889 prot_Q6CKE5 => ATP + L-glutamate + THF | cytoplasm | - | MET7 [Q6CKE5_KLULA] | -
dihydrofolate reductase | dihydrofolic acid + H+ + NADPH => NADP(+) + THF | mitochondrion | 1.5.1.3 | DFR1 [Q6CRP4_KLULA] | -
dihydroneopterin aldolase | 7,8-dihydroneopterin => 2-amino-6-(hydroxymethyl)-7,8-dihydropteridin-4-ol + glycolaldehyde | mitochondrion | 2.5.1.15, 2.7.6.3, 4.1.2.25 | FOL1 [Q6CUR8_KLULA] | -
2-amino-4-hydroxy-6-hydroxymethyldihydropteridine diphosphokinase | 2-amino-6-(hydroxymethyl)-7,8-dihydropteridin-4-ol + ATP => (2-amino-4-hydroxy-7,8-dihydropteridin-6-yl)methyl trihydrogen diphosphate + AMP + H+ | mitochondrion | 2.5.1.15, 2.7.6.3, 4.1.2.25 | FOL1 [Q6CUR8_KLULA] | -
dihydropteroate synthase | (2-amino-4-hydroxy-7,8-dihydropteridin-6-yl)methyl trihydrogen diphosphate + 4-aminobenzoate => 7,8-dihydropteroate + diphosphate | mitochondrion | 2.5.1.15, 2.7.6.3, 4.1.2.25 | FOL1 [Q6CUR8_KLULA] | -
dihydropteroate synthase | 2-amino-6-(hydroxymethyl)-7,8-dihydropteridin-4-ol + 4-aminobenzoate => 7,8-dihydropteroate + H2O | mitochondrion | 2.5.1.15, 2.7.6.3, 4.1.2.25 | FOL1 [Q6CUR8_KLULA] | -
GTP cyclohydrolase I | GTP + H2O => 7,8-dihydroneopterin 3'-triphosphate + formate + H+ | cytoplasm | 3.5.4.16 | FOL2 [Q6CXB4_KLULA] | -
alkaline phosphatase (dihydroneopterin) (No1) | 7,8-dihydroneopterin 3'-triphosphate + 3 H2O + 1.2346e-07 prot_Q6CNG1 => 7,8-dihydroneopterin + 2 H+ + 3 phosphate | cytoplasm | - | PHO8 [Q6CNG1_KLULA] | -
GTP cyclohydrolase II | GTP + 3 H2O => 2,5-diamino-4-hydroxy-6-(5-phosphoribosylamino)pyrimidine + diphosphate + formate + 2 H+ | cytoplasm | 3.5.4.25 | RIB1 [Q6CVF8_KLULA] | -

Genes: FOL1, ABZ1, DFR1, FOL2, RIB1, PHO8, FOL3, MET7